Thyroid hormone synthesis - Aotus nancymaae (Ma's night monkey)
KEGG pathway anan04918
Organism: Aotus nancymaae (Ma's night monkey) (Eukaryotes > Animals > Mammals > Primates)
Projected from a reference pathway through KEGG orthologs, so not all of it need apply to this organism.
Class: Organismal Systems > Endocrine system

Interactions and regulation (reference wiring, genes placed by orthology)
- TSHB/CGA activates TSHR.
- TSHR activates 105727565 [GNAS]/105727567 [GNAS] and 105725245 [GNAQ].
- 105725245 [GNAQ] activates PLCB1 group (PLCB1, PLCB4, PLCB2, PLCB3).
- PLCB1 group activates Diacylglycerol and D-myo-Inositol 1,4,5-trisphosphate.
- D-myo-Inositol 1,4,5-trisphosphate activates ITPR1/ITPR2/ITPR3.
- Diacylglycerol activates PRKCA/PRKCB/PRKCG.
- PRKCA/PRKCB/PRKCG activates PAX8 and CREB1 group (CREB1, ATF2, ATF4, CREB3L3, CREB3L1, CREB3, CREB3L2, CREB3L4, CREB5, ATF6B).
- CREB1 group induces expression of TG.
- PAX8 induces expression of TG.
- 105727565 [GNAS]/105727567 [GNAS] activates ADCY1 group (ADCY1, ADCY2, ADCY3, ADCY4, ADCY5, ADCY6, ADCY7, ADCY8, ADCY9).
- ADCY1 group activates 3',5'-Cyclic AMP.
- 3',5'-Cyclic AMP activates PRKACB group (PRKACB, PRKACG, PRKACA, 105718960 [PKA], 105731947 [PKA]).
- PRKACB group activates PAX8 and CREB1 group.
- ASGR1 binds TG.
- DUOXA2 activates DUOX1/DUOX2.
- 3-Iodo-L-tyrosine binds TG.
- 3,5-Diiodo-L-tyrosine binds TG.
- Triiodothyronine binds TG.
- Thyroxine binds TG.
- LRP2/135273584 [LRP2]/135273585 [LRP2] binds TG.

Genes
- GSR (105728420): glutathione reductase (NADPH) [K00383; EC 1.8.1.7]
- TPO (110567902): thyroid peroxidase [K00431; EC 1.11.1.8]
- GPX7 (105705152): glutathione peroxidase [K00432; EC 1.11.1.9]
- 105711436: glutathione peroxidase [K00432; EC 1.11.1.9]
- GPX3 (105714085): glutathione peroxidase [K00432; EC 1.11.1.9]
- GPX8 (105720666): glutathione peroxidase [K00432; EC 1.11.1.9]
- GPX2 (105725173): glutathione peroxidase [K00432; EC 1.11.1.9]
- GPX5 (105726374): glutathione peroxidase [K00432; EC 1.11.1.9]
- GPX6 (105726375): glutathione peroxidase [K00432; EC 1.11.1.9]
- GPX1 (105730287): glutathione peroxidase [K00432; EC 1.11.1.9]
- FXYD2 (105719467): (RefSeq) sodium\/potassium-transporting ATPase subunit gamma isoform X1 [K01538]
- ATP1A2 (105715364): sodium/potassium-transporting ATPase subunit alpha [K01539; EC 7.2.2.13]
- 105715499: sodium/potassium-transporting ATPase subunit alpha [K01539; EC 7.2.2.13]
- ATP1A1 (105721727): sodium/potassium-transporting ATPase subunit alpha [K01539; EC 7.2.2.13]
- ATP1A3 (105723479): sodium/potassium-transporting ATPase subunit alpha [K01539; EC 7.2.2.13]
- ATP1B3 (105706562): sodium/potassium-transporting ATPase subunit beta [K01540]
- ATP1B1 (105711660): sodium/potassium-transporting ATPase subunit beta [K01540]
- 105717619: sodium/potassium-transporting ATPase subunit beta [K01540]
- ATP1B2 (105720807): sodium/potassium-transporting ATPase subunit beta [K01540]
- ATP1B4 (105733264): sodium/potassium-transporting ATPase subunit beta [K01540]
- PRKCA (105718208): protein kinase C alpha type isoform X3 [K02677; EC 2.7.11.13]
- TSHR (105734159): thyrotropin receptor [K04249]
- PRKACB (105710314): cAMP-dependent protein kinase catalytic subunit beta isoform X1 [K04345; EC 2.7.11.11]
- PRKACG (105718555): LOW QUALITY PROTEIN: cAMP-dependent protein kinase catalytic subunit gamma [K04345; EC 2.7.11.11]
- 105718960: protein kinase A [K04345; EC 2.7.11.11]
- PRKACA (105720944): cAMP-dependent protein kinase catalytic subunit alpha isoform X1 [K04345; EC 2.7.11.11]
- 105731947: protein kinase A [K04345; EC 2.7.11.11]
- ATF4 (105721811): cyclic AMP-dependent transcription factor ATF-4 [K04374]
- ATF2 (105730599): cyclic AMP-dependent transcription factor ATF-2 [K04450]
- 105727565: guanine nucleotide-binding protein G(s) subunit alpha [K04632]
- 105727567: guanine nucleotide-binding protein G(s) subunit alpha [K04632]
- 105725245: guanine nucleotide-binding protein G(q) subunit alpha [K04634]
- ITPR1 (105730754): inositol 1,4,5-trisphosphate receptor type 1 [K04958]
- ITPR2 (105720568): inositol 1,4,5-trisphosphate receptor type 2 isoform X1 [K04959]
- ITPR3 (105723551): inositol 1,4,5-trisphosphate receptor type 3 [K04960]
- TSHB (105727010): thyrotropin subunit beta [K05251]
- PLCB1 (105719088): 1-phosphatidylinositol 4,5-bisphosphate phosphodiesterase beta-1 isoform X1 [K05858; EC 3.1.4.11]
- PLCB4 (105719371): 1-phosphatidylinositol 4,5-bisphosphate phosphodiesterase beta-4 isoform X1 [K05858; EC 3.1.4.11]
- PLCB2 (105724146): 1-phosphatidylinositol 4,5-bisphosphate phosphodiesterase beta-2 isoform X1 [K05858; EC 3.1.4.11]
- PLCB3 (105724477): 1-phosphatidylinositol 4,5-bisphosphate phosphodiesterase beta-3 isoform X1 [K05858; EC 3.1.4.11]
- CREB1 (105712804): cyclic AMP-responsive element-binding protein 1 [K05870]
- LRP2 (105724035): (RefSeq) low-density lipoprotein receptor-related protein 2 [K06233]
- 135273584: low-density lipoprotein receptor-related protein 2-like [K06233]
- 135273585: low-density lipoprotein receptor-related protein 2-like [K06233]
- ADCY1 (105721461): adenylate cyclase type 1 [K08041; EC 4.6.1.1]
- ADCY2 (105732981): adenylate cyclase type 2 [K08042; EC 4.6.1.1]
- ADCY3 (105717935): adenylate cyclase type 3 isoform X1 [K08043; EC 4.6.1.1]
- ADCY4 (105727843): adenylate cyclase type 4 isoform X1 [K08044; EC 4.6.1.1]
- ADCY5 (105733651): adenylate cyclase type 5 isoform X2 [K08045; EC 4.6.1.1]
- ADCY6 (105709451): adenylate cyclase type 6 isoform X3 [K08046; EC 4.6.1.1]
- ADCY7 (105730804): adenylate cyclase type 7 [K08047; EC 4.6.1.1]
- ADCY8 (105723783): adenylate cyclase type 8 isoform X1 [K08048; EC 4.6.1.1]
- ADCY9 (105709814): adenylate cyclase type 9 isoform X1 [K08049; EC 4.6.1.1]
- CANX (105716726): (RefSeq) calnexin isoform X2 [K08054]
- CGA (105711484): glycoprotein hormones alpha chain [K08522]
- CREB5 (105713960): cyclic AMP-responsive element-binding protein 5 [K09047]
- CREB3L3 (105705836): cyclic AMP-responsive element-binding protein 3 [K09048]
- CREB3L1 (105717325): cyclic AMP-responsive element-binding protein 3 [K09048]
- CREB3 (105724596): cyclic AMP-responsive element-binding protein 3 [K09048]
- CREB3L2 (105726304): cyclic AMP-responsive element-binding protein 3 [K09048]
- CREB3L4 (105733619): cyclic AMP-responsive element-binding protein 3 [K09048]
- ATF6B (105706381): cyclic AMP-dependent transcription factor ATF-6 beta [K09049]
- PAX8 (105707894): paired box protein 8 [K09293]
- NKX2-1 (105729857): homeobox protein Nkx-2.1 [K09342]
- FOXE3 (105704952): forkhead box protein E [K09398]
- FOXE1 (105733359): forkhead box protein E [K09398]
- HSP90B1 (105728698): (RefSeq) endoplasmin [K09487]
- HSPA5 (105721200): (RefSeq) endoplasmic reticulum chaperone BiP [K09490; EC 5.6.1.10]
- PDIA4 (105711106): (RefSeq) protein disulfide-isomerase A4 isoform X1 [K09582; EC 5.3.4.1]
- ASGR1 (105720766): asialoglycoprotein receptor 1 [K10063]
- TG (105723779): thyroglobulin [K10809]
- DUOX1 (105709960): (RefSeq) dual oxidase 1 [K13411; EC 1.6.3.1, 1.11.1.-]
- DUOX2 (105710120): (RefSeq) dual oxidase 2 [K13411; EC 1.6.3.1, 1.11.1.-]
- SLC5A5 (105710963): (RefSeq) sodium\/iodide cotransporter [K14385]
- SLC26A4 (105719762): (RefSeq) pendrin [K14702]
- IYD (105717273): iodotyrosine deiodinase [K17231; EC 1.21.1.1]
- DUOXA2 (105710117): (RefSeq) dual oxidase maturation factor 2 [K17232]
- PRKCB (105725611): protein kinase C beta type isoform X1 [K19662; EC 2.7.11.13]
- PRKCG (105732524): protein kinase C gamma type isoform X1 [K19663; EC 2.7.11.13]
- TTR (105713489): (RefSeq) transthyretin [K20731]
- SERPINA7 (105716910): thyroxine-binding globulin [K20734]
